# Methane metabolism - Candidatus Westeberhardia cardiocondylae
KEGG pathway wca00680
Organism: Candidatus Westeberhardia cardiocondylae (Prokaryotes > Bacteria > Enterobacteria > Westeberhardia)
Derived from the reference map by orthology, which does not show that the pathway is active here.
Only part of this genome's gene assignments is listed here.
Class: Metabolism > Energy metabolism

Methane is metabolized principally by methanotrophs and methanogens in the global carbon cycle. Methanotrophs consume methane as the only source of carbon, while methanogens produce methane as a metabolic byproduct. Methylotrophs, which are microorganisms that can obtain energy for growth by oxidizing one-carbon compounds, such as methanol and methane, are situated between methanotrophs and methanogens. Methanogens can obtain energy for growth by converting a limited number of substrates to methane under anaerobic conditions. Three types of methanogenic pathways are known: CO2 to methane, methanol to methane, and acetate to methane. Methanogens use 2-mercaptoethanesulfonate (CoM; coenzyme M) as the terminal methyl carrier in methanogenesis and have four enzymes for CoM biosynthesis. Coenzyme B-Coenzyme M heterodisulfide reductase (Hdr), requiring for the final reaction steps of methanogenic pathway, is divided into two types: cytoplasmic HdrABC in most methanogens and membrane-bound HdrED in Methanosarcina species. In methanotrophs and methyltrophs methane is oxidized to form formaldehyde, which is at the diverging point for further oxidation to CO2 for energy source and assimilation for biosynthesis. There are three pathways that convert formaldehyde to C2 or C3 compounds: serine pathway, ribulose monophosphate pathway, and xylulose monophosphate pathway. The first two pathways are found in prokaryotes and the third is found in yeast. As a special case of methylotrophs, various amines can be used as carbon sources in trimethylamine metabolism.

## Formaldehyde assimilation, ribulose monophosphate pathway (module M00345, partly present)
1. D-Ribulose 5-phosphate + Formaldehyde => D-arabino-Hex-3-ulose 6-phosphate. Reaction R05338.
2. D-arabino-Hex-3-ulose 6-phosphate => D-Fructose 6-phosphate. Reaction R05339.
3. D-Fructose 6-phosphate => D-Fructose 1,6-bisphosphate. ATP + D-Fructose 6-phosphate <=> ADP + D-Fructose 1,6-bisphosphate (R00756, EC 2.7.1.11). Catalysed by 6-phosphofructokinase 1: pfkA (WEOB_146).
4. D-Fructose 1,6-bisphosphate <=> D-Glyceraldehyde 3-phosphate. D-Fructose 1,6-bisphosphate <=> Glycerone phosphate + D-Glyceraldehyde 3-phosphate (R01068, EC 4.1.2.13). Catalysed by fructose-bisphosphate aldolase, class II: fbaA (WEOB_024).

## Further reactions
  Glycine => L-Serine. 5,10-Methylenetetrahydrofolate + Glycine + H2O <=> Tetrahydrofolate + L-Serine (R00945, EC 2.1.2.1). Catalysed by glycine hydroxymethyltransferase: glyA (WEOB_323).
  2-Phospho-D-glycerate <=> Phosphoenolpyruvate. 2-Phospho-D-glycerate <=> Phosphoenolpyruvate + H2O (R00658, EC 4.2.1.11). Catalysed by enolase 1/2/3: eno (WEOB_380).
  Acetate <=> Acetyl phosphate. ATP + Acetate <=> ADP + Acetyl phosphate (R00315, EC 2.7.2.1). Catalysed by acetate kinase: ackA (WEOB_389).
  Acetyl phosphate <=> Acetyl-CoA. Acetyl-CoA + Orthophosphate <=> CoA + Acetyl phosphate (R00230, EC 2.3.1.8). Catalysed by phosphate acetyltransferase: pta (WEOB_388).
  L-Serine => 5,10-Methylenetetrahydromethanopterin. L-Serine + 5,6,7,8-Tetrahydromethanopterin <=> 5,10-Methylenetetrahydromethanopterin + Glycine + H2O (R09099, EC 2.1.2.1). Catalysed by glycine hydroxymethyltransferase: glyA.
  2-Phospho-D-glycerate <=> 3-Phospho-D-glycerate (R01518, EC 5.4.2.11). Catalysed by 2,3-bisphosphoglycerate-dependent phosphoglycerate mutase: gpmA (WEOB_257).
